Pathway: RNA degradation - Rahnella bonaserana
KEGG pathway rbon03018
Organism: Rahnella bonaserana (Prokaryotes > Bacteria > Enterobacteria > Rahnella)
Projected from a reference pathway through KEGG orthologs, so not all of it need apply to this organism.
Class: Genetic Information Processing > Folding, sorting and degradation

The correct processing, quality control and turnover of cellular RNA molecules are critical to many aspects in the expression of genetic information. In eukaryotes, two major pathways of mRNA decay exist and both pathways are initiated by poly(A) shortening of the mRNA. In the 5' to 3' pathway, this is followed by decapping which then permits the 5' to 3' exonucleolytic degradation of transcripts. In the 3' to 5' pathway, the exosome, a large multisubunit complex, plays a key role. The exosome exists in archaeal cells, too. In bacteria, endoribonuclease E, a key enzyme involved in RNA decay and processing, organizes a protein complex called degradosome. RNase E or R interacts with the phosphate-dependent exoribonuclease polynucleotide phosphorylase, DEAD-box helicases, and additional factors in the RNA-degrading complex.

Genes
* rppH (QNM34_04240): RNA pyrophosphohydrolase [K08311; EC 3.6.1.-]
* rne (QNM34_15205): ribonuclease E [K08300; EC 3.1.26.12]
* rhlB (QNM34_21650): ATP-dependent RNA helicase RhlB [K03732; EC 5.6.2.7]
* eno (QNM34_02980): phosphopyruvate hydratase [K01689; EC 4.2.1.11]
* pnp (QNM34_02330): polyribonucleotide nucleotidyltransferase [K00962; EC 2.7.7.8]
* rhlE (QNM34_15830): ATP-dependent RNA helicase RhlE [K11927; EC 5.6.2.7]
* rnr (QNM34_02050): ribonuclease R [K12573; EC 3.1.13.1]
* QNM34_02340: DEAD/DEAH family ATP-dependent RNA helicase [K05592; EC 5.6.2.7]
* recQ (QNM34_21475): ATP-dependent DNA helicase RecQ [K03654; EC 5.6.2.4]
* rho (QNM34_21640): transcription termination factor Rho [K03628]
* pfkA (QNM34_21995): 6-phosphofructokinase [K00850; EC 2.7.1.11]
* dnaK (QNM34_19295): molecular chaperone DnaK [K04043]
* groL (QNM34_01880): chaperonin GroEL [K04077; EC 5.6.1.7]
* hfq (QNM34_02015): RNA chaperone Hfq [K03666]
* ppk1 (QNM34_16895): polyphosphate kinase 1 [K00937; EC 2.7.4.1]
* pcnB (QNM34_18650): polynucleotide adenylyltransferase PcnB [K00970; EC 2.7.7.19]
